Xylan Metabolism in Streptomyces megasporus NRRL B 16372
Subsystem of EMBL GEMs Streptomyces megasporus NRRL B 16372, a genome-scale metabolic model of Streptomyces megasporus NRRL B 16372. It holds 6 reactions and 3 genes.
The model file names no subsystems; reactions are grouped by the subsystem or pathway that their identifiers have in BiGG, VMH, KEGG or MetaCyc, so a group may be only a fragment of its pathway.

1. Alpha-glucuronidase, de-branching xylan (GLCURS1)
   H2O + Xylan (4 backbone units, 1 glcur side chain) <-> D-Glucuronate + Xylotetraose  (cytosol)

2. Exo-xylosidase (XYLOS1)
   3 H2O + Xylotetraose <-> 4 D-Xylose  (cytosol)
   Genes: WP_031507385.1 or WP_078591744.1

3. Exo-xylosidase (XYLOS2)
   2 H2O + Xylotriose <-> 3 D-Xylose  (cytosol)
   Genes: WP_031507385.1 or WP_078591744.1

4. Exo-xylosidase (XYLOS3)
   H2O + Xylobiose <-> 2 D-Xylose  (cytosol)
   Genes: WP_031507385.1 or WP_078591744.1

5. Xylanase (endo-acting) (extracellular) (XYL2e)
   H2O + Xylan (12 backbone units, 3 glcur side chain) -> Xylan (4 backbone units, 1 glcur side chain) + Xylan (8 backbone units, 2 glcur side chain)  (extracellular space)
   Genes: WP_031507502.1

6. Xylanase (endo-acting) (extracellular) (XYLe)
   H2O + Xylan (8 backbone units, 2 glcur side chain) -> 2 Xylan (4 backbone units, 1 glcur side chain)  (extracellular space)
   Genes: WP_031507502.1